Quorum sensing - Lapidilactobacillus dextrinicus
KEGG pathway ldx02024
Organism: Lapidilactobacillus dextrinicus (Prokaryotes > Bacteria > Bacilli > Lapidilactobacillus)
Projected from a reference pathway through KEGG orthologs, so not all of it need apply to this organism.
Only part of this genome's gene assignments is listed here.
Class: Cellular Processes > Cellular community - prokaryotes

Genes:
  secA (LH506_01765): preprotein translocase subunit SecA [K03070; EC 7.4.2.8]
  secE (LH506_06065): preprotein translocase subunit SecE [K03073]
  secG (LH506_06980): preprotein translocase subunit SecG [K03075]
  secY (LH506_03060): preprotein translocase subunit SecY [K03076]
  LH506_06145: signal recognition particle protein [K03106; EC 3.6.5.4]
  ftsY (LH506_06155): fused signal recognition particle receptor [K03110]
  yajC (LH506_06895): preprotein translocase subunit YajC [K03210]
  yidC (LH506_06455): YidC/Oxa1 family membrane protein insertase [K03217]
  yidC (LH506_09015): YidC/Oxa1 family membrane protein insertase [K03217]
  LH506_00460: ABC transporter ATP-binding protein [K10823]
  LH506_01455: ABC transporter ATP-binding protein [K10823]
  LH506_00100: peptide ABC transporter substrate-binding protein [K15580]
  LH506_00435: peptide ABC transporter substrate-binding protein [K15580]
  LH506_00440: peptide ABC transporter substrate-binding protein [K15580]
  LH506_00445: ABC transporter permease [K15581]
  LH506_01470: ABC transporter permease [K15581]
  LH506_00450: ABC transporter permease [K15582]
  LH506_01465: ABC transporter permease [K15582]
  LH506_00455: ABC transporter ATP-binding protein [K15583]
  LH506_01460: ABC transporter ATP-binding protein [K15583]
  LH506_00945: amino acid permease [K20265]
